L-histidine biosynthesis in Thermodesulfovibrio yellowstonii DSM 11347

Class: Amino-acid biosynthesis. Proteins placed by automatic annotation (unreviewed entries).

Sub-pathway: L-histidine from 5-phospho-alpha-D-ribose 1-diphosphate
Step 3 of 9: phosphoribosyl-AMP cyclohydrolase (EC 3.5.4.19); phosphoribosyl-ATP diphosphatase (EC 3.6.1.31). Genes: hisI (THEYE_A0786, B5YK62)
  1-(5-phospho-beta-D-ribosyl)-5'-AMP + H2O = 1-(5-phospho-beta-D-ribosyl)-5-[(5-phospho-beta-D-ribosylamino)methylideneamino]imidazole-4-carboxamide [RHEA:20049]
  1-(5-phospho-beta-D-ribosyl)-ATP + H2O = 1-(5-phospho-beta-D-ribosyl)-5'-AMP + diphosphate + H(+) [RHEA:22828]
Step 5 of 9: imidazole glycerol-phosphate synthase (EC 4.3.2.10); glutaminase (EC 3.5.1.2). Genes: hisH (THEYE_A0070, B5YHA2)
  5-[(5-phospho-1-deoxy-D-ribulos-1-ylimino)methylamino]-1-(5-phospho-beta-D-ribosyl)imidazole-4-carboxamide + L-glutamine = D-erythro-1-(imidazol-4-yl)glycerol 3-phosphate + 5-amino-1-(5-phospho-beta-D-ribosyl)imidazole-4-carboxamide + L-glutamate + H(+) [RHEA:24793]
  L-glutamine + H2O = L-glutamate + NH4(+) [RHEA:15889]
Step 7 of 9: histidinol-phosphate transaminase (EC 2.6.1.9). Genes: hisC (THEYE_A1764, B5YH65), hisC (THEYE_A0971, B5YKN9)
  L-histidinol phosphate + 2-oxoglutarate = 3-(imidazol-4-yl)-2-oxopropyl phosphate + L-glutamate [RHEA:23744]
Step 9 of 9: histidinol dehydrogenase (EC 1.1.1.23). Genes: hisD (THEYE_A1817, B5YHM2)
  L-histidinol + 2 NAD(+) + H2O = L-histidine + 2 NADH + 3 H(+) [RHEA:20641]
